# Fructose and mannose metabolism - Synechococcus sp. CB0101
KEGG pathway sync00051
Organism: Synechococcus sp. CB0101 (Prokaryotes > Bacteria > Cyanobacteriota > Synechococcus)
Derived from the reference map by orthology, which does not show that the pathway is active here.
Class: Metabolism > Carbohydrate metabolism

GDP-L-Fuc biosynthesis, GDP-Man => GDP-L-Fuc (module M01016, complete in this genome)
1) GDP-mannose => GDP-4-dehydro-6-deoxy-D-mannose. GDP-mannose <=> GDP-4-dehydro-6-deoxy-D-mannose + H2O (R00888, EC 4.2.1.47). Catalysed by GDPmannose 4,6-dehydratase: gmd (CB0101_05400).
2) GDP-4-dehydro-6-deoxy-D-mannose => GDP-L-fucose. GDP-L-fucose + NADP+ <=> GDP-4-dehydro-6-deoxy-D-mannose + NADPH + H+ (R05692, EC 1.1.1.271). Catalysed by GDP-L-fucose synthase: CB0101_05395.

GDP-Man biosynthesis, Fru-6P => GDP-Man (module M01000, partly present)
1) D-Fructose 6-phosphate <=> D-Mannose 6-phosphate. D-Mannose 6-phosphate <=> D-Fructose 6-phosphate (R00772, EC 5.3.1.8). Catalysed by mannose-6-phosphate isomerase: CB0101_12530; mannose-1-phosphate guanylyltransferase / mannose-6-phosphate isomerase: CB0101_05155, CB0101_09235.
2) D-Mannose 6-phosphate <=> D-Mannose 1-phosphate. Reaction R01818. No gene is listed for this step.
3) D-Mannose 1-phosphate => GDP-mannose. GTP + D-Mannose 1-phosphate <=> Diphosphate + GDP-mannose (R00885, EC 2.7.7.13). Catalysed by mannose-1-phosphate guanylyltransferase / mannose-6-phosphate isomerase: CB0101_05155, CB0101_09235.

Further reactions
  D-Fructose => D-Fructose 6-phosphate. ATP + D-Fructose <=> ADP + D-Fructose 6-phosphate (R00760, EC 2.7.1.4). Catalysed by fructokinase: CB0101_09070.
  D-Fructose 1,6-bisphosphate => D-Fructose 6-phosphate. D-Fructose 1,6-bisphosphate + H2O <=> D-Fructose 6-phosphate + Orthophosphate (R00762, EC 3.1.3.11). Catalysed by fructose-1,6-bisphosphatase II / sedoheptulose-1,7-bisphosphatase: glpX (CB0101_03170).
  D-Fructose 1,6-bisphosphate <=> D-Glyceraldehyde 3-phosphate. D-Fructose 1,6-bisphosphate <=> Glycerone phosphate + D-Glyceraldehyde 3-phosphate (R01068, EC 4.1.2.13). Catalysed by fructose-bisphosphate aldolase, class I: CB0101_02185; fructose-bisphosphate aldolase, class II: fba (CB0101_01765).
  D-Glyceraldehyde 3-phosphate <=> Glycerone phosphate (R01015, EC 5.3.1.1). Catalysed by triosephosphate isomerase (TIM): CB0101_01380.
  D-Fructose 1-phosphate <=> Glycerone phosphate + D-Glyceraldehyde (R02568, EC 4.1.2.13). Catalysed by fructose-bisphosphate aldolase, class I: CB0101_02185; fructose-bisphosphate aldolase, class II: fba.
  L-Fuculose 1-phosphate => (S)-Lactaldehyde + Glycerone phosphate. L-Fuculose 1-phosphate <=> Glycerone phosphate + (S)-Lactaldehyde (R02262, EC 4.1.2.17). Catalysed by L-fuculose-phosphate aldolase: CB0101_14190.

Compounds on the reference map, across all species
D-Fructose 6-phosphate; D-Fructose; GDP-mannose; Glycerone phosphate; D-Glyceraldehyde 3-phosphate; D-Mannose; (S)-Lactate; L-Sorbose; alpha-D-Glucose; D-Mannose 6-phosphate; GDP-L-fucose; D-Fructose 1,6-bisphosphate; Mannitol; (S)-Lactaldehyde; Mannan; L-Rhamnose; D-Glyceraldehyde; D-Mannose 1-phosphate; D-Mannitol 1-phosphate; beta-D-Fructose 2,6-bisphosphate; D-Sorbitol; L-Rhamnulose; GDP-D-mannuronate; L-Fucose; D-Fructose 1-phosphate; Sorbitol 6-phosphate; L-Fuculose 1-phosphate; L-Rhamnulose 1-phosphate; GDP-4-dehydro-6-deoxy-D-mannose; Fructan; D-Allose; L-Fuconate; L-Fuculose; (Alginate)n; L-Rhamnonate; L-Rhamnofuranose; 1,4-beta-D-Mannan; Sorbose 1-phosphate; D-Allose 6-phosphate; GDP-6-deoxy-D-talose; L-Fucose 1-phosphate; L-Rhamnono-1,4-lactone; GDP-6-deoxy-D-mannose; beta-D-Fructose 2-phosphate; 2-Dehydro-3-deoxy-L-fuconate; 2-Dehydro-3-deoxy-L-rhamnonate; (beta-D-Mannuronate)n; Oligouronide with 4-deoxy-alpha-L-erythro-hex-4-enopyranuronosyl group; ADP-mannose; 2-(alpha-D-Mannosyl)-3-phosphoglycerate; 2-O-(alpha-D-Mannosyl)-D-glycerate; L-Fucono-1,5-lactone; D-Allulose 6-phosphate; 2,4-Diketo-3-deoxy-L-fuconate; beta-L-Fucopyranose

Modules complete in this genome
  GDP-L-Fuc biosynthesis, GDP-Man => GDP-L-Fuc (M01016)

Related pathways
  Glycolysis / Gluconeogenesis; Galactose metabolism; Ascorbate and aldarate metabolism; Amino sugar and nucleotide sugar metabolism; Pyruvate metabolism
